# External stimuli response > pathogen > effector-triggered immunity (ETI) network > RIN4-RPM1 immune signalling > RIN4-regulatory factor (GCN4)

Organism: Petunia axillaris
Source: MapMan bin assignment (PLAZA 5.0)

Genes assigned to this bin (1):
- Peaxi162Scf01038g00013

Identifier: 26.9.2.2.4
Parent bin: External stimuli response > pathogen > effector-triggered immunity (ETI) network > RIN4-RPM1 immune signalling
